EMBL GEMs Entomoplasma lucivorax ATCC 49196: Transport, Inner Membrane
Organism: Entomoplasma lucivorax ATCC 49196
39 reactions and 5 genes.
The model file names no subsystems; reactions are grouped by the subsystem or pathway that their identifiers have in BiGG, VMH, KEGG or MetaCyc, so a group may be only a fragment of its pathway.

- 1,2-Diacyl-sn-glycerol (dihexadec-9-enoyl, n-C16:1) [periplasm] => 1,2-Diacyl-sn-glycerol (dihexadec-9-enoyl, n-C16:1) [cytosol]. 1,2 diacylglycerol transport via flipping (periplasm to cytoplasm, n-C16:1), no gene assigned.
- 2-dodecanoyl-sn-glycerol 3-phosphate [periplasm] => 2-dodecanoyl-sn-glycerol 3-phosphate [cytosol]. 2-Acyl-sn-glycero-3-phosphatidate (n-C12:0) transporter via facilitated diffusion (periplasm), no gene assigned.
- 2-tetradecanoyl-sn-glycerol 3-phosphate [periplasm] => 2-tetradecanoyl-sn-glycerol 3-phosphate [cytosol]. 2-Acyl-sn-glycero-3-phosphatidate (n-C14:0) transporter via facilitated diffusion (periplasm), no gene assigned.
- 2-hexadecanoyl-sn-glycerol 3-phosphate [periplasm] => 2-hexadecanoyl-sn-glycerol 3-phosphate [cytosol]. 2-Acyl-sn-glycero-3-phosphatidate (n-C16:0) transporter via facilitated diffusion (periplasm), no gene assigned.
- 2-octadecanoyl-sn-glycerol 3-phosphate [periplasm] => 2-octadecanoyl-sn-glycerol 3-phosphate [cytosol]. 2-Acyl-sn-glycero-3-phosphatidate (n-C18:0) transporter via facilitated diffusion (periplasm), no gene assigned.
- 2-Acyl-sn-glycero-3-phosphoethanolamine (n-C12:0) [periplasm] => 2-Acyl-sn-glycero-3-phosphoethanolamine (n-C12:0) [cytosol]. 2-Acyl-sn-glycero-3-phosphoethanolamine (n-C12:0) transporter via facilitated diffusion (periplasm), no gene assigned.
- 2-Acyl-sn-glycero-3-phosphoethanolamine (n-C14:0) [periplasm] => 2-Acyl-sn-glycero-3-phosphoethanolamine (n-C14:0) [cytosol]. 2-Acyl-sn-glycero-3-phosphoethanolamine (n-C14:0) transporter via facilitated diffusion (periplasm), no gene assigned.
- 2-Acyl-sn-glycero-3-phosphoethanolamine (n-C16:0) [periplasm] => 2-Acyl-sn-glycero-3-phosphoethanolamine (n-C16:0) [cytosol]. 2-Acyl-sn-glycero-3-phosphoethanolamine (n-C16:0) transporter via facilitated diffusion (periplasm), no gene assigned.
- 2-Acyl-sn-glycero-3-phosphoethanolamine (n-C16:1) [periplasm] => 2-Acyl-sn-glycero-3-phosphoethanolamine (n-C16:1) [cytosol]. 2-Acyl-sn-glycero-3-phosphoethanolamine (n-C16:1) transporter via facilitated diffusion (periplasm), no gene assigned.
- 2-Acyl-sn-glycero-3-phosphoethanolamine (n-C18:0) [periplasm] => 2-Acyl-sn-glycero-3-phosphoethanolamine (n-C18:0) [cytosol]. 2-Acyl-sn-glycero-3-phosphoethanolamine (n-C18:0) transporter via facilitated diffusion (periplasm), no gene assigned.
- 2-Acyl-sn-glycero-3-phosphoethanolamine (n-C18:1) [periplasm] => 2-Acyl-sn-glycero-3-phosphoethanolamine (n-C18:1) [cytosol]. 2-Acyl-sn-glycero-3-phosphoethanolamine (n-C18:1) transporter via facilitated diffusion (periplasm), no gene assigned.
- 2-Acyl-sn-glycero-3-phosphoglycerol (n-C14:1) [periplasm] => 2-Acyl-sn-glycero-3-phosphoglycerol (n-C14:1) [cytosol]. 2-Acyl-sn-glycero-3-phosphoglycerol (n-C14:1) transporter via facilitated diffusion (periplasm), no gene assigned.
- 2-Oxobutanoate [cytosol] + H+ [cytosol] => H+ [periplasm] + 2-Oxobutanoate [periplasm]. 2-oxobutanoate transport out via proton symport (periplasm), no gene assigned.
- Aminoimidazole-riboside [periplasm] <=> Aminoimidazole-riboside [cytosol]. Aminoimidazole riboside facilitated transport periplasm, no gene assigned.
- ATP [cytosol] + H2O [cytosol] + Calcium [periplasm] => ADP [cytosol] + Calcium [cytosol] + H+ [cytosol] + Phosphate [cytosol]. Calcium transport via ABC system (periplasm) (EC 3.6.3.8), encoded by WP_028126945.1.
- Phosphoenolpyruvate [cytosol] + Cellobiose [extracellular space] => Pyruvate [cytosol] + 6pgg c [cytosol]. Cellobiose transport via PEPPyr PTS, no gene assigned.
- CO2 [periplasm] <=> CO2 [cytosol]. CO2 transporter via diffusion (periplasm), spontaneous (no gene).
- GTP [cytosol] + H2O [cytosol] + Fe2+ [periplasm] => Fe2+ [cytosol] + GDP [cytosol] + H+ [cytosol] + Phosphate [cytosol]. Iron (II) transport via ABC system (GTP) (periplasm), encoded by WP_028126828.1.
- GTP [cytosol] + H2O [cytosol] + Fe3+ [periplasm] => Fe3+ [cytosol] + GDP [cytosol] + H+ [cytosol] + Phosphate [cytosol]. Iron (III) transport via ABC system (GTP) (periplasm), encoded by WP_028126828.1.
- ATP [cytosol] + H2O [cytosol] + Glycerophosphoglycerol [periplasm] => ADP [cytosol] + Glycerophosphoglycerol [cytosol] + H+ [cytosol] + Phosphate [cytosol]. Sn-glycerol-3-phosphoglycerol transport via ABC system (periplasm), no gene assigned.
- Glycerol [cytosol] <=> Glycerol [periplasm]. Glycerol transport via channel (periplasm), spontaneous (no gene).
- H2O [periplasm] <=> H2O [cytosol]. H2O transport via diffusion (periplasm), spontaneous (no gene).
- H+ [periplasm] + L-Histidine [periplasm] <=> H+ [cytosol] + L-Histidine [cytosol]. L-histidine reversible transport via proton symport (periplasm), no gene assigned.
- NMN [periplasm] => NMN [cytosol]. NMN permease (periplasm), no gene assigned.
- ATP [cytosol] + H2O [cytosol] + 1,2-ditetradecanoyl-sn-glycerol 3-phosphate [cytosol] => ADP [cytosol] + H+ [cytosol] + Phosphate [cytosol] + 1,2-ditetradecanoyl-sn-glycerol 3-phosphate [periplasm]. Phosphatidate transport via ABC system (n-C14:0, periplasm), encoded by WP_028126468.1 or WP_035026106.1.
- ATP [cytosol] + H2O [cytosol] + 1,2-dihexadecanoyl-sn-glycerol 3-phosphate [cytosol] => ADP [cytosol] + H+ [cytosol] + Phosphate [cytosol] + 1,2-dihexadecanoyl-sn-glycerol 3-phosphate [periplasm]. Phosphatidate transport via ABC system (n-C16:0, periplasm), encoded by WP_028126468.1 or WP_035026106.1.
- ATP [cytosol] + H2O [cytosol] + 1,2-dihexadec-9-enoyl-sn-glycerol 3-phosphate [cytosol] => ADP [cytosol] + H+ [cytosol] + Phosphate [cytosol] + 1,2-dihexadec-9-enoyl-sn-glycerol 3-phosphate [periplasm]. Phosphatidate transport via ABC system (n-C16:1, periplasm), encoded by WP_028126468.1 or WP_035026106.1.
- ATP [cytosol] + H2O [cytosol] + 1,2-dioctadecanoyl-sn-glycerol 3-phosphate [cytosol] => ADP [cytosol] + H+ [cytosol] + Phosphate [cytosol] + 1,2-dioctadecanoyl-sn-glycerol 3-phosphate [periplasm]. Phosphatidate transport via ABC system (n-C18:0, periplasm), encoded by WP_028126468.1 or WP_035026106.1.
- ATP [cytosol] + H2O [cytosol] + Phosphatidylethanolamine (didodecanoyl, n-C12:0) [cytosol] => ADP [cytosol] + H+ [cytosol] + Phosphate [cytosol] + Phosphatidylethanolamine (didodecanoyl, n-C12:0) [periplasm]. Phosphatidylethanolamine transport via ABC system (n-C12:0, periplasm), encoded by WP_028126468.1 or WP_035026106.1.
- ATP [cytosol] + H2O [cytosol] + Phosphatidylethanolamine (ditetradecanoyl, n-C14:0) [cytosol] => ADP [cytosol] + H+ [cytosol] + Phosphate [cytosol] + Phosphatidylethanolamine (ditetradecanoyl, n-C14:0) [periplasm]. Phosphatidylethanolamine transport via ABC system (n-C14:0, periplasm), encoded by WP_028126468.1 or WP_035026106.1.
- ATP [cytosol] + H2O [cytosol] + Phosphatidylethanolamine (dihexadecanoyl, n-C16:0) [cytosol] => ADP [cytosol] + H+ [cytosol] + Phosphate [cytosol] + Phosphatidylethanolamine (dihexadecanoyl, n-C16:0) [periplasm]. Phosphatidylethanolamine transport via ABC system (n-C16:0, periplasm), encoded by WP_028126468.1 or WP_035026106.1.
- ATP [cytosol] + H2O [cytosol] + Phosphatidylethanolamine (dihexadec-9enoyl, n-C16:1) [cytosol] => ADP [cytosol] + H+ [cytosol] + Phosphate [cytosol] + Phosphatidylethanolamine (dihexadec-9enoyl, n-C16:1) [periplasm]. Phosphatidylethanolamine transport via ABC system (n-C16:1, periplasm), encoded by WP_028126468.1 or WP_035026106.1.
- ATP [cytosol] + H2O [cytosol] + Phosphatidylethanolamine (dioctadecanoyl, n-C18:0) [cytosol] => ADP [cytosol] + H+ [cytosol] + Phosphate [cytosol] + Phosphatidylethanolamine (dioctadecanoyl, n-C18:0) [periplasm]. Phosphatidylethanolamine transport via ABC system (n-C18:0, periplasm), encoded by WP_028126468.1 or WP_035026106.1.
- ATP [cytosol] + H2O [cytosol] + Phosphatidylethanolamine (dioctadec-11-enoyl, n-C18:1) [cytosol] => ADP [cytosol] + H+ [cytosol] + Phosphate [cytosol] + Phosphatidylethanolamine (dioctadec-11-enoyl, n-C18:1) [periplasm]. Phosphatidylethanolamine transport via ABC system (n-C18:1, periplasm), encoded by WP_028126468.1 or WP_035026106.1.
- ATP [cytosol] + H2O [cytosol] + Phosphatidylglycerol (didodecanoyl, n-C12:0) [cytosol] => ADP [cytosol] + H+ [cytosol] + Phosphate [cytosol] + Phosphatidylglycerol (didodecanoyl, n-C12:0) [periplasm]. Phosphatidylglycerol transport via ABC system (n-C12:0, periplasm), encoded by WP_028126468.1 or WP_035026106.1.
- ATP [cytosol] + H2O [cytosol] + Phosphatidylglycerol (ditetradec-7-enoyl, n-C14:1) [cytosol] => ADP [cytosol] + H+ [cytosol] + Phosphate [cytosol] + Phosphatidylglycerol (ditetradec-7-enoyl, n-C14:1) [periplasm]. Phosphatidylglycerol transport via ABC system (n-C14:1, periplasm), encoded by WP_028126468.1 or WP_035026106.1.
- ATP [cytosol] + H2O [cytosol] + Phosphatidylglycerol (dihexadec-9-enoyl, n-C16:1) [cytosol] => ADP [cytosol] + H+ [cytosol] + Phosphate [cytosol] + Phosphatidylglycerol (dihexadec-9-enoyl, n-C16:1) [periplasm]. Phosphatidylglycerol transport via ABC system (n-C16:1, periplasm), encoded by WP_028126468.1 or WP_035026106.1.
- H+ [periplasm] + Putrescine [periplasm] => H+ [cytosol] + Putrescine [cytosol]. Putrescine transport in via proton symport, no gene assigned.
- H+ [periplasm] + L-Tyrosine [periplasm] <=> H+ [cytosol] + L-Tyrosine [cytosol]. L-tyrosine reversible transport via proton symport (periplasm), encoded by WP_028126906.1.

Genes: WP_028126945.1, WP_028126828.1, WP_028126468.1, WP_035026106.1, WP_028126906.1